Organism: Zea mays NC350
Source: MaizeGDB_E2P2_NC350 E2P2 pathway table (computationally predicted pathway/genome database)

Reactions in order:
1. L-serine + a tetrahydrofolate <=> glycine + a 5,10-methylenetetrahydrofolate + H2O (EC 2.1.2.1)
   enzyme: glycine hydroxymethyltransferase, encoded by Zm00036ab026370, Zm00036ab030700, Zm00036ab052600, Zm00036ab058350, Zm00036ab150290, Zm00036ab160610, Zm00036ab164850, Zm00036ab165290, Zm00036ab165350, Zm00036ab175430, Zm00036ab359830, Zm00036ab377520

Genes (12): Zm00036ab026370, Zm00036ab030700, Zm00036ab052600, Zm00036ab058350, Zm00036ab150290, Zm00036ab160610, Zm00036ab164850, Zm00036ab165290, Zm00036ab165350, Zm00036ab175430, Zm00036ab359830, Zm00036ab377520

Pathway name: glycine biosynthesis I

Identifier: GLYSYN-PWY
Pathway class: Glycine Biosynthesis
Linked pathways: L-serine -> L-serine biosynthesis I
Evidence in the reference record: experimental

Summary (from the reference record of this pathway):
General Background Saccharomyces cerevisiae can biosynthesize glycine via three different pathways. When the cells are grown with glucose as the carbon source, two alternative pathways operate. In one pathway L-threonine aldolase, encoded by GLY1, produces glycine from L-threonine (which is produced from the glycolytic intermediate oxaloacetate) (see glycine biosynthesis IV). In the other pathway glycine is formed from L-serine (a product of 3-phospho-D-glycerate, another glycolytic intermediate) via two serine hydroxymethyltransferases - a cytosolic enzyme (SHMT2) and a mitochondrial enzyme (SHMT1) (see glycine biosynthesis I). The two isoforms are reported to work in opposite directions, depending on the culture conditions [PMID 9398220]. When the cells are grown with a non-fermentable carbon source, such as ethanol and acetate, glycine is produced from glyoxylate, a product of the glyoxylate cycle, by the enzyme alanine--glyoxylate aminotransferase 1 (see glycine biosynthesis III). About This Pathway This single reaction pathway, catalyzed by serine hydroxymethyltransferase, is the major pathway for biosynthesis of glycine in Escherichia coli K-12, and the main source for one carbon units, which are stored in the form of 5,10-methylenetetrahydropteroyl mono-L-glutamate. In Saccharomyces cerevisiae, mitochondrial and cytoplasmic serine hydroxymethyltransferase (SHMT) isozymes are encoded by distinct nuclear genes (SHM1 and SHM2). As in Escherichia coli, SHMT is the major provider of not only glycine, but also of one-carbon units [PMID 9398220]. When yeast was grown on L-serine as the primary one-carbon source, the cytoplasmic isozyme was the main provider of glycine and one-carbon groups for purine synthesis. When grown on glycine, the mitochondrial SHMT was the predominant isozyme catalyzing the synthesis of serine from glycine and one-carbon units. However, when both serine and glycine were present, the mitochondrial SHMT made a significant contribution of one-carbon units, but not glycine, for purine synthesis [PMID 9398220].
